Glyoxylate and dicarboxylate metabolism - Sulfolobus acidocaldarius SUSAZ
KEGG pathway sacs00630
Organism: Sulfolobus acidocaldarius SUSAZ (Prokaryotes > Archaea > Thermoproteota > Sulfolobus)
Genes are placed on KEGG's reference pathway by orthology. The organism may not use every step.
Class: Metabolism > Carbohydrate metabolism

Glyoxylate cycle (module M00012, complete in this genome)
1. Acetyl-CoA + Oxaloacetate <=> Citrate. Citrate + CoA <=> Acetyl-CoA + H2O + Oxaloacetate (R00351, EC 2.3.3.1). Catalysed by citrate synthase: SUSAZ_01230.
2. Citrate <=> cis-Aconitate. Citrate <=> cis-Aconitate + H2O (R01325, EC 4.2.1.3). Catalysed by aconitate hydratase: SUSAZ_05780.
3. cis-Aconitate <=> Isocitrate. Isocitrate <=> cis-Aconitate + H2O (R01900, EC 4.2.1.3). Catalysed by aconitate hydratase: SUSAZ_05780.
4. Isocitrate => Glyoxylate. Isocitrate <=> Succinate + Glyoxylate (R00479, EC 4.1.3.1). Catalysed by isocitrate/methylisocitrate lyase: SUSAZ_10050.
5. Acetyl-CoA + Glyoxylate <=> (S)-Malate. (S)-Malate + CoA <=> Acetyl-CoA + H2O + Glyoxylate (R00472, EC 2.3.3.9). Catalysed by malate synthase: SUSAZ_10045.
6. (S)-Malate <=> Oxaloacetate. (S)-Malate + NAD+ <=> Oxaloacetate + NADH + H+ (R00342, EC 1.1.1.37). Catalysed by malate dehydrogenase: SUSAZ_01250.

Propanoyl-CoA metabolism, propanoyl-CoA => succinyl-CoA (module M00741, complete in this genome)
1. Propanoyl-CoA => (S)-Methylmalonyl-CoA. ATP + Propanoyl-CoA + HCO3- <=> ADP + Orthophosphate + (S)-Methylmalonyl-CoA (R01859, EC 6.4.1.3). Catalysed by acetyl-CoA/propionyl-CoA carboxylase: SUSAZ_01315; acetyl-CoA/propionyl-CoA carboxylase: SUSAZ_01325; biotin carboxyl carrier protein: SUSAZ_01320.
2. (S)-Methylmalonyl-CoA => (R)-Methylmalonyl-CoA. (R)-Methylmalonyl-CoA <=> (S)-Methylmalonyl-CoA (R02765, EC 5.1.99.1). Catalysed by methylmalonyl-CoA/ethylmalonyl-CoA epimerase: SUSAZ_04225.
3. (R)-Methylmalonyl-CoA <=> Succinyl-CoA (R00833, EC 5.4.99.2). Catalysed by methylmalonyl-CoA mutase, N-terminal domain: SUSAZ_04230; methylmalonyl-CoA mutase, C-terminal domain: SUSAZ_00290.

Further reactions
- Acetyl-CoA => Acetoacetyl-CoA. 2 Acetyl-CoA <=> CoA + Acetoacetyl-CoA (R00238, EC 2.3.1.9). Catalysed by acetyl-CoA C-acetyltransferase: SUSAZ_04425, SUSAZ_05235, SUSAZ_06510, SUSAZ_08215, SUSAZ_10150, SUSAZ_10465, SUSAZ_10470, SUSAZ_10750.
- (R)-3-Hydroxybutanoyl-CoA => Crotonoyl-CoA. (R)-3-Hydroxybutanoyl-CoA <=> Crotonoyl-CoA + H2O (R03027, EC 4.2.1.55). Catalysed by 3-hydroxybutyryl-CoA dehydratase: SUSAZ_04975.
- (2S)-Ethylmalonyl-CoA <=> (2R)-Ethylmalonyl-CoA (R09979, EC 5.1.99.1). Catalysed by methylmalonyl-CoA/ethylmalonyl-CoA epimerase: SUSAZ_04225.
- 2-Phosphoglycolate => Glycolate. 2-Phosphoglycolate + H2O <=> Glycolate + Orthophosphate (R01334, EC 3.1.3.18). Catalysed by phosphoglycolate phosphatase: SUSAZ_07225.
- Glycolate + Oxygen <=> Glyoxylate + Hydrogen peroxide (R00475, EC 1.1.3.15). Catalysed by glycolate dehydrogenase FAD-linked subunit: SUSAZ_01040, SUSAZ_01515.
- Glyoxylate + L-Glutamate => 2-Oxoglutarate + Glycine. Glycine + 2-Oxoglutarate <=> Glyoxylate + L-Glutamate (R00372, EC 2.6.1.-). Catalysed by 2-aminoadipate transaminase: SUSAZ_07170.
- Glyoxylate => Glycine. L-Alanine + Glyoxylate <=> Pyruvate + Glycine (R00369, EC 2.6.1.-). Catalysed by 2-aminoadipate transaminase: SUSAZ_07170.
- Glycine => L-Serine. 5,10-Methylenetetrahydrofolate + Glycine + H2O <=> Tetrahydrofolate + L-Serine (R00945, EC 2.1.2.1). Catalysed by glycine hydroxymethyltransferase: SUSAZ_06495.
- Glycine => Ammonia. Glycine + Tetrahydrofolate + NAD+ <=> 5,10-Methylenetetrahydrofolate + Ammonia + CO2 + NADH + H+ (R01221, EC 1.4.1.27). Catalysed by glycine cleavage system P protein (glycine dehydrogenase) subunit 1: SUSAZ_06610; glycine cleavage system P protein (glycine dehydrogenase) subunit 2: SUSAZ_06605; dihydrolipoyl dehydrogenase: SUSAZ_00690, SUSAZ_01720; glycine cleavage system T protein (aminomethyltransferase): SUSAZ_06615; glycine cleavage system H protein: SUSAZ_01775, SUSAZ_01780, SUSAZ_06620.
- Formate <=> CO2. Formate + NAD+ <=> H+ + CO2 + NADH (R00519, EC 1.17.1.9). Catalysed by formate dehydrogenase major subunit: SUSAZ_01620.
- Glycolate => Glyoxylate. Glycolate + Acceptor <=> Glyoxylate + Reduced acceptor (R00476, EC 1.1.99.14). Catalysed by glycolate dehydrogenase FAD-linked subunit: SUSAZ_01040, SUSAZ_01515.
- L-Glutamate => L-Glutamine. ATP + L-Glutamate + Ammonia <=> ADP + Orthophosphate + L-Glutamine (R00253, EC 6.3.1.2). Catalysed by glutamine synthetase: SUSAZ_02520, SUSAZ_07045, SUSAZ_09770.
- D-Glycerate => 2-Phospho-D-glycerate. D-Glycerate + ATP <=> 2-Phospho-D-glycerate + ADP (R08572, EC 2.7.1.165). Catalysed by glycerate 2-kinase: SUSAZ_00545.
- Acetate => Acetyl-CoA. ATP + Acetate + CoA <=> AMP + Diphosphate + Acetyl-CoA (R00235, EC 6.2.1.1). Catalysed by acetyl-CoA synthetase: SUSAZ_00120, SUSAZ_01550, SUSAZ_09350, SUSAZ_10480, SUSAZ_10800.

Modules complete in this genome
- Glyoxylate cycle (M00012)
- Propanoyl-CoA metabolism, propanoyl-CoA => succinyl-CoA (M00741)
- Glycine cleavage system (M00621)
